Lyases: other lyases (EC 4.99) in the metabolic network seed_Seed177416_3 of Francisella tularensis subsp. tularensis (strain SCHU S4 / Schu 4)

- protoheme ferro-lyase (protoporphyrin-forming) (rxn00224): Protoporphyrin + Fe(2+) <=> heme b + 2 H(+) [cytoplasm]. Genes: peg.1219. EC 4.99.1.1
